Organism: Beta vulgaris subsp. vulgaris
Source: MapMan bin assignment (MapMan store resource 534)

Genes assigned to this bin (1):
- bv4_087590_gzac

MapMan bin: Plant reproduction > gametogenesis > male gametophyt > regulatory protein (DUO3)
Identifier: 28.2.2.3
Parent bin: Plant reproduction > gametogenesis > male gametophyt
